Benzoate degradation - Chryseobacterium nepalense
KEGG pathway cnp00362
Organism: Chryseobacterium nepalense (Prokaryotes > Bacteria > Bacteroidota > Chryseobacterium)
Projected from a reference pathway through KEGG orthologs, so not all of it need apply to this organism.
Class: Metabolism > Xenobiotics biodegradation and metabolism

## Reactions
* 3-Oxoadipyl-CoA => Succinyl-CoA + Acetyl-CoA. Succinyl-CoA + Acetyl-CoA <=> CoA + 3-Oxoadipyl-CoA (R00829, EC 2.3.1.16, 2.3.1.174). Catalysed by acetyl-CoA acyltransferase: M0D58_02485; 3-oxoadipyl-CoA thiolase: pcaF (M0D58_13890).
* 3-Hydroxypimeloyl-CoA => 3-Oxopimeloyl-CoA. 3-Hydroxypimeloyl-CoA + NAD+ <=> 3-Oxopimeloyl-CoA + NADH + H+ (R05305, EC 1.1.1.35). Catalysed by 3-hydroxyacyl-CoA dehydrogenase: M0D58_02490.
* 3-Oxopimeloyl-CoA => Glutaryl-CoA. 3-Oxopimeloyl-CoA + CoA <=> Glutaryl-CoA + Acetyl-CoA (R05586, EC 2.3.1.16). Catalysed by acetyl-CoA acyltransferase: M0D58_02485.
* Glutaryl-CoA => Crotonoyl-CoA. Glutaryl-CoA + Electron-transferring flavoprotein <=> Crotonoyl-CoA + Reduced electron-transferring flavoprotein + CO2 (R02488, EC 1.3.8.6). Catalysed by glutaryl-CoA dehydrogenase: M0D58_01955, M0D58_10180.
* (S)-3-Hydroxybutanoyl-CoA => Acetoacetyl-CoA. (S)-3-Hydroxybutanoyl-CoA + NADP+ <=> Acetoacetyl-CoA + NADPH + H+ (R01976, EC 1.1.1.157). Catalysed by 3-hydroxybutyryl-CoA dehydrogenase: M0D58_04840, M0D58_13870.
* Acetoacetyl-CoA => Acetyl-CoA. 2 Acetyl-CoA <=> CoA + Acetoacetyl-CoA (R00238, EC 2.3.1.16, 2.3.1.9). Catalysed by acetyl-CoA C-acetyltransferase: M0D58_03460, M0D58_12275; acetyl-CoA acyltransferase: M0D58_02485.
